Organism: Pseudomonas tritici. Proteins placed by automatic annotation (unreviewed entries).

Sub-pathway: L-ectoine from L-aspartate 4-semialdehyde
Step 3 of 3: ectoine synthase (EC 4.2.1.108). Genes: ectC (HU722_0016485, A0A8H9YXJ3)
  (2S)-4-acetamido-2-aminobutanoate = L-ectoine + H2O [RHEA:17281]

Pathway: ectoine biosynthesis (amine and polyamine biosynthesis) in Pseudomonas tritici.
